DUMP biosynthesis in Roseivirga echinicomitans

Class: Pyrimidine metabolism. Proteins placed by automatic annotation (unreviewed entries).

Sub-pathway: dUMP from dCTP
Step 1 of 1: dCTP deaminase (dUMP-forming) (EC 3.5.4.30). Genes: dcd (AWN68_10025, A0A150X2R7)
  dCTP + 2 H2O = dUMP + NH4(+) + diphosphate [RHEA:19205]
